A KEGG organism pathway
Organism: Polaribacter huanghezhanensis (Prokaryotes > Bacteria > Bacteroidota > Polaribacter)
The steps and any description are KEGG's general ones. This genome's genes are matched to them by orthology.

[Reaction sequence 1]
(1) L-Tryptophan => L-Formylkynurenine. L-Tryptophan + Oxygen <=> L-Formylkynurenine (R00678, EC 1.13.11.11). Catalysed by tryptophan 2,3-dioxygenase: kynA (KCTC32516_00508).
(2) L-Formylkynurenine => L-Kynurenine. L-Formylkynurenine + H2O <=> Formate + L-Kynurenine (R01959, EC 3.5.1.9). Catalysed by arylformamidase: kynB (KCTC32516_01295).
(3) L-Kynurenine => 3-Hydroxy-L-kynurenine. L-Kynurenine + Oxygen + NADPH + H+ <=> 3-Hydroxy-L-kynurenine + NADP+ + H2O (R01960, EC 1.14.13.9). Catalysed by kynurenine 3-monooxygenase: kmo (KCTC32516_00169).
(4) 3-Hydroxy-L-kynurenine => 3-Hydroxyanthranilate. 3-Hydroxy-L-kynurenine + H2O <=> 3-Hydroxyanthranilate + L-Alanine (R02668, EC 3.7.1.3). Catalysed by kynureninase: kynU (KCTC32516_00170).
(5) 3-Hydroxyanthranilate => 2-Amino-3-carboxymuconate semialdehyde. 3-Hydroxyanthranilate + Oxygen <=> 2-Amino-3-carboxymuconate semialdehyde (R02665, EC 1.13.11.6). Catalysed by 3-hydroxyanthranilate 3,4-dioxygenase: nbaC_1 (KCTC32516_00163).
(6) 2-Amino-3-carboxymuconate semialdehyde => 2-Aminomuconate semialdehyde. 2-Amino-3-carboxymuconate semialdehyde <=> 2-Aminomuconate semialdehyde + CO2 (R04323, EC 4.1.1.45). Catalysed by aminocarboxymuconate-semialdehyde decarboxylase: KCTC32516_00162.
(7) 2-Aminomuconate semialdehyde => 2-Aminomuconate. 2-Aminomuconate semialdehyde + NAD+ + H2O <=> 2-Aminomuconate + H+ + NADH (R03889, EC 1.2.1.32). Catalysed by aminomuconate-semialdehyde/2-hydroxymuconate-6-semialdehyde dehydrogenase: amnC (KCTC32516_00165).

[Further reactions]
- 3-Hydroxyanthranilate => Cinnavalininate. 2 3-Hydroxyanthranilate + 4 Oxygen <=> Cinnavalininate + 2 Superoxide + 2 Hydrogen peroxide + 2 H+ (R02670, EC 1.11.1.21). Catalysed by catalase-peroxidase: katG (KCTC32516_01545).
- Indole-3-acetaldehyde => Indole-3-acetate. Indole-3-acetaldehyde + NAD+ + H2O <=> Indole-3-acetate + NADH + H+ (R02678, EC 1.2.1.3). Catalysed by aldehyde dehydrogenase (NAD+): alkH (KCTC32516_01174).
- (Indol-3-yl)acetamide => Indole-3-acetate. (Indol-3-yl)acetamide + H2O <=> Indole-3-acetate + Ammonia (R03096, EC 3.5.1.4). Catalysed by amidase: amiD (KCTC32516_02356), gatA (KCTC32516_00094).
- 3-Indoleacetonitrile => Indole-3-acetate. 3-Indoleacetonitrile + 2 H2O <=> Indole-3-acetate + Ammonia (R03093, EC 3.5.5.1). Catalysed by nitrilase: nitA (KCTC32516_01151).
- L-Formylkynurenine => Formylanthranilate. L-Formylkynurenine + H2O <=> Formylanthranilate + L-Alanine (R03936, EC 3.7.1.3). Catalysed by kynureninase: kynU.
- Formylanthranilate => Anthranilate. Formylanthranilate + H2O <=> Formate + Anthranilate (R00988, EC 3.5.1.9). Catalysed by arylformamidase: kynB.
- L-Kynurenine => Anthranilate. L-Kynurenine + H2O <=> Anthranilate + L-Alanine (R00987, EC 3.7.1.3). Catalysed by kynureninase: kynU.
- 2-Oxoadipate => Glutaryl-CoA. 2-Oxoadipate + CoA + NAD+ <=> Glutaryl-CoA + CO2 + NADH + H+ (R01933, EC 1.2.1.-). Catalysed by dihydrolipoyl dehydrogenase: lpd (KCTC32516_02344), KCTC32516_01122; 2-oxoglutarate dehydrogenase E2 component (dihydrolipoamide succinyltransferase): pdhC_1 (KCTC32516_01506), sucB (KCTC32516_01015).
- Glutaryl-CoA => Crotonoyl-CoA. Glutaryl-CoA + Electron-transferring flavoprotein <=> Crotonoyl-CoA + Reduced electron-transferring flavoprotein + CO2 (R02488, EC 1.3.8.6). Catalysed by glutaryl-CoA dehydrogenase: mmgC_1 (KCTC32516_00881).
- Acetoacetyl-CoA => Acetyl-CoA. 2 Acetyl-CoA <=> CoA + Acetoacetyl-CoA (R00238, EC 2.3.1.9). Catalysed by acetyl-CoA C-acetyltransferase: phaA (KCTC32516_01650).
- 2-Aminomuconate => gamma-Oxalocrotonate. 2-Aminomuconate + H2O <=> gamma-Oxalocrotonate + Ammonia (R03887, EC 3.5.99.5). Catalysed by 2-aminomuconate deaminase: amnD (KCTC32516_00166).
- 5-Hydroxy-N-formylkynurenine => 5-Hydroxykynurenine. 5-Hydroxy-N-formylkynurenine + H2O <=> 5-Hydroxykynurenine + Formate (R04911, EC 3.5.1.9). Catalysed by arylformamidase: kynB.
- 5-Hydroxyindoleacetaldehyde => 5-Hydroxyindoleacetate. 5-Hydroxyindoleacetaldehyde + NAD+ + H2O <=> 5-Hydroxyindoleacetate + H+ + NADH (R04903, EC 1.2.1.3). Catalysed by aldehyde dehydrogenase (NAD+): alkH.

Name of this pathway: Tryptophan metabolism - Polaribacter huanghezhanensis
KEGG pathway phg00380
Class: Metabolism > Amino acid metabolism

[Modules complete in this genome]
- Tryptophan metabolism, tryptophan => kynurenine => 2-aminomuconate (M00038)
- NAD biosynthesis, tryptophan => quinolinate => NAD (M00912)
